UMP biosynthesis via salvage pathway in Mycolicibacterium anyangense

Class: Pyrimidine metabolism. Proteins placed by automatic annotation (unreviewed entries).

Sub-pathway: UMP from uracil
Step 1 of 1: uracil phosphoribosyltransferase (EC 2.4.2.9). Genes: upp_2 (MANY_51950, A0A6N4WH38), upp_1 (MANY_41880, A0A6N4WI28)
  UMP + diphosphate = 5-phospho-alpha-D-ribose 1-diphosphate + uracil [RHEA:13017]
